# Biosynthesis of various plant secondary metabolites - Bacteroides ovatus
KEGG pathway boa00999
Organism: Bacteroides ovatus (Prokaryotes > Bacteria > Bacteroidota > Bacteroides)
Genes are placed on KEGG's reference pathway by orthology. The organism may not use every step.
Class: Metabolism > Biosynthesis of other secondary metabolites

## Reactions
- L-Methionine => S-Adenosyl-L-methionine. Orthophosphate + Diphosphate + S-Adenosyl-L-methionine <=> ATP + L-Methionine + H2O (R00177, EC 2.5.1.6). Catalysed by S-adenosylmethionine synthetase: metK (Bovatus_03300).
- cis-beta-D-Glucosyl-2-hydroxycinnamate => cis-2-Hydroxycinnamate. cis-beta-D-Glucosyl-2-hydroxycinnamate + H2O <=> cis-2-Hydroxycinnamate + D-Glucose (R04998, EC 3.2.1.21). Catalysed by beta-glucosidase: bglX_1 (Bovatus_01321), bglB_1 (Bovatus_01536), bglX_2 (Bovatus_02432), bglX_3 (Bovatus_02460), xyl3A_1 (Bovatus_02536), bglB_2 (Bovatus_02941), bglX_4 (Bovatus_02942), bglB_3 (Bovatus_03064), bglX_5 (Bovatus_03075), bglX_6 (Bovatus_03146), bglX_7 (Bovatus_03153), bglX_8 (Bovatus_03159), bglX_9 (Bovatus_03167), bglB_4 (Bovatus_03424), bglX_10 (Bovatus_03683), bglB_5 (Bovatus_03700), xyl3A_2 (Bovatus_03716), xyl3A_3 (Bovatus_04381), bglX_11 (Bovatus_04948).
